L-arginine biosynthesis in Pulveribacter suum

Class: Amino-acid biosynthesis. Proteins placed by automatic annotation (unreviewed entries).

Sub-pathway: N(2)-acetyl-L-ornithine from L-glutamate
Step 1 of 4: amino-acid N-acetyltransferase (EC 2.3.1.1). Genes: argA (C7H73_07925, A0A2P1NKM3)
  L-glutamate + acetyl-CoA = N-acetyl-L-glutamate + CoA + H(+) [RHEA:24292]
Step 1 of 4: amino-acid N-acetyltransferase (EC 2.3.1.1); glutamate N-acetyltransferase (EC 2.3.1.35). Genes: argJ (C7H73_13900, A0A2P1NNL0)
  L-glutamate + acetyl-CoA = N-acetyl-L-glutamate + CoA + H(+) [RHEA:24292]
  N(2)-acetyl-L-ornithine + L-glutamate = N-acetyl-L-glutamate + L-ornithine [RHEA:15349]
Step 2 of 4: acetylglutamate kinase (EC 2.7.2.8). Genes: argB (C7H73_14950, A0A2P1NP49)
  N-acetyl-L-glutamate + ATP = N-acetyl-L-glutamyl 5-phosphate + ADP [RHEA:14629]
Step 3 of 4: N-acetyl-gamma-glutamyl-phosphate reductase (EC 1.2.1.38). Genes: argC (C7H73_02990, A0A2P1NI65)
  N-acetyl-L-glutamate 5-semialdehyde + phosphate + NADP(+) = N-acetyl-L-glutamyl 5-phosphate + NADPH + H(+) [RHEA:21588]
Step 4 of 4: acetylornithine transaminase (EC 2.6.1.11). Genes: argD (C7H73_06400, A0A2P1NJT6)
  N(2)-acetyl-L-ornithine + 2-oxoglutarate = N-acetyl-L-glutamate 5-semialdehyde + L-glutamate [RHEA:18049]

Sub-pathway: carbamoyl phosphate from bicarbonate
Step 1 of 1: carbamoyl-phosphate synthase (glutamine-hydrolyzing) (EC 6.3.5.5). Genes: carA (C7H73_09685, A0A2P1NLG7)
  hydrogencarbonate + L-glutamine + 2 ATP + H2O = carbamoyl phosphate + L-glutamate + 2 ADP + phosphate + 2 H(+) [RHEA:18633]
  L-glutamine + H2O = L-glutamate + NH4(+) [RHEA:15889]
Step 1 of 1: carbamoyl-phosphate synthase (glutamine-hydrolyzing) (EC 6.3.5.5); carbamoyl-phosphate synthase (ammonia) (EC 6.3.4.16). Genes: carB (C7H73_09675, A0A2P1NLG2)
  hydrogencarbonate + L-glutamine + 2 ATP + H2O = carbamoyl phosphate + L-glutamate + 2 ADP + phosphate + 2 H(+) [RHEA:18633]
  hydrogencarbonate + NH4(+) + 2 ATP = carbamoyl phosphate + 2 ADP + phosphate + 2 H(+) [RHEA:18029]

Sub-pathway: L-arginine from L-ornithine and carbamoyl phosphate
Step 1 of 3: ornithine carbamoyltransferase (EC 2.1.3.3). Genes: argF (C7H73_06395, A0A2P1NPR7)
  carbamoyl phosphate + L-ornithine = L-citrulline + phosphate + H(+) [RHEA:19513]
Step 2 of 3: argininosuccinate synthase (EC 6.3.4.5). Genes: argG (C7H73_07435, A0A2P1NKC1)
  L-citrulline + L-aspartate + ATP = 2-(N(omega)-L-arginino)succinate + AMP + diphosphate + H(+) [RHEA:10932]
Step 3 of 3: argininosuccinate lyase (EC 4.3.2.1). Genes: argH (C7H73_05785, A0A2P1NJJ6)
  2-(N(omega)-L-arginino)succinate = fumarate + L-arginine [RHEA:24020]
